Protein modification > phosphorylation > TKL protein kinase superfamily > protein kinase (LRR-II)
Coffea canephora, MapMan bin assignment (PLAZA 5.0)

Identifier: 18.4.1.2
Parent bin: Protein modification > phosphorylation > TKL protein kinase superfamily

Genes assigned to this bin (8):
Cc02_g15400, Cc02_g21820, Cc06_g14290, Cc07_g04770, Cc07_g15010, Cc10_g06160, Cc11_g11140, Cc11_g15400
